A KEGG organism pathway
Organism: Athalia rosae (coleseed sawfly) (Eukaryotes > Animals > Insects > Hymenoptera)
The steps and any description are KEGG's general ones. This genome's genes are matched to them by orthology.

[Interactions and regulation (reference wiring, genes placed by orthology)]
- Key: -> activation, -| inhibition, => induced expression, =| repressed expression, --- binding, -+- dissociation, ..> indirect effect, -/- lost interaction, ... state change.
- Cbp80 --- Cbp20; Upf1
- the complex of Fip1 + Cpsf73 + CPSF2 + CPSF1 + Clp --- the complex of Wdr33 + Wdr82 + 105684029 [PPP1C]/105692962 [PPP1C] + Ssu72
- 105686015 [NXF] group (105686015 [NXF], 105686016 [NXF], 105684031 [NXF], 105690818 [NXF]) --- Nxt1
- Sym --- the complex of CstF50 + CstF64 + su(f)
- Rbp6/Hrb27C/msi --- pAbp
- eRF1 --- the complex of Upf1 + Upf2 + Upf3
- the complex of Upf1 + Upf2 + Upf3 --- eRF3
- eRF3 --- pAbp
- nonC --- mts group (mts, tws, wdb, Pp2A-29B, 105689917 [PPP2R3], 105691454 [PPP2R3], 105685418 [PPP2R5])
- nonC -> Upf1 (phosphorylation, binding/association)
- mts group --- Smg5; Smg6
- Smg5 --- Upf1
- Smg6 --- Upf1
- HBS1 --- pelo

[Genes]
- Cbp80 (105688490): nuclear cap-binding protein subunit 1 [K12882]
- Cbp20 (105689896): nuclear cap-binding protein subunit 2 [K12883]
- Upf3 (105689657): regulator of nonsense transcripts 3B [K14328]
- tsu (105683146): RNA-binding protein 8A [K12876]
- mago (105689571): protein mago nashi homolog [K12877]
- 105685306: eukaryotic initiation factor 4A-III [K13025; EC 5.6.2.7]
- Bin1 (105685974): histone deacetylase complex subunit SAP18 [K14324]
- Pnn (105693767): pinin [K13114]
- Ref1 (105693820): THO complex subunit 4 [K12881]
- Dbp80 (105689014): DEAD-box helicase Dbp80 [K18655; EC 5.6.2.7]
- Gle1 (105691967): mRNA export factor Gle1 [K18723]
- 105686015: nuclear RNA export factor 1-like [K14284]
- 105686016: nuclear RNA export factor 1-like [K14284]
- 105684031: nuclear RNA export factor 1-like [K14284]
- 105690818: nuclear RNA export factor 1-like [K14284]
- Nxt1 (105689435): NTF2-related export protein [K14285]
- Hel25E (105693174): ATP-dependent RNA helicase WM6 [K12812; EC 5.6.2.7]
- Pym (105690010): partner of Y14 and mago isoform X1 [K14294]
- mRNA-cap (105687333): mRNA-capping enzyme [K13917; EC 2.7.7.50, 3.6.1.74]
- Rnmt (105686253): mRNA cap guanine-N7 methyltransferase [K00565; EC 2.1.1.56]
- TBPH (105684734): uncharacterized protein LOC105684734 isoform X1 [K23600]
- Pabp2 (105687583): polyadenylate-binding protein 2-B isoform X1 [K14396]
- Cpsf5 (105687366): cleavage and polyadenylation specificity factor subunit 5 [K14397]
- hrg (105688868): poly(A) polymerase type 3 [K14376; EC 2.7.7.19]
- cbc (105693841): protein CLP1 homolog [K14399; EC 2.7.1.78]
- CPSF1 (105684727): cleavage and polyadenylation specificity factor subunit 1 isoform X1 [K14401]
- CPSF2 (105687630): probable cleavage and polyadenylation specificity factor subunit 2 [K14402]
- Cpsf73 (105693208): cleavage and polyadenylation specificity factor 73 [K14403; EC 3.1.27.-]
- Clp (105685821): cleavage and polyadenylation specificity factor subunit 4 [K14404]
- Fip1 (105690501): pre-mRNA 3'-end-processing factor FIP1 isoform X1 [K14405]
- Wdr33 (105691592): uncharacterized protein LOC105691592 [K15542]
- Wdr82 (105689831): WD repeat-containing protein 82 [K14962]
- 105684029: serine/threonine-protein phosphatase alpha-2 isoform [K06269; EC 3.1.3.16]
- 105692962: serine/threonine-protein phosphatase PP1-beta catalytic subunit isoform X1 [K06269; EC 3.1.3.16]
- Ssu72 (105687143): RNA polymerase II subunit A C-terminal domain phosphatase SSU72 [K15544; EC 3.1.3.16]
- CstF50 (105686978): cleavage stimulation factor subunit 1 [K14406]
- CstF64 (105688660): cleavage stimulation factor subunit 2 isoform X1 [K14407]
- su(f) (105691411): protein suppressor of forked [K14408]
- Sym (105683325): symplekin isoform X1 [K06100]
- Rbp6 (105690654): RNA-binding protein Musashi homolog Rbp6 isoform X1 [K14411]
- Hrb27C (105693414): heterogeneous nuclear ribonucleoprotein 27C isoform X1 [K14411]
- msi (105690823): RNA-binding protein Musashi homolog 2-like isoform X1 [K14411]
- pAbp (105683916): polyadenylate-binding protein [K13126]
- eRF1 (105685081): eukaryotic peptide chain release factor subunit 1 isoform X1 [K03265]
- eRF3 (105693287): eukaryotic peptide chain release factor GTP-binding subunit ERF3A [K03267]
- Upf1 (105693367): regulator of nonsense transcripts 1 [K14326; EC 5.6.2.5, 5.6.2.3]
- Upf2 (105691099): regulator of nonsense transcripts 2 isoform X1 [K14327]
- nonC (105688096): serine/threonine-protein kinase SMG1 [K08873; EC 2.7.11.1]
- Smg5 (105687798): nonsense-mediated mRNA decay factor SMG5 [K11125]
- Smg6 (105690697): telomerase-binding protein EST1A isoform X1 [K11124; EC 3.1.-.-]
- mts (105692487): serine/threonine-protein phosphatase 2A catalytic subunit beta isoform [K04382; EC 3.1.3.16]
- Pp2A-29B (105692104): serine/threonine-protein phosphatase 2A 65 kDa regulatory subunit A alpha isoform isoform X1 [K03456]
- tws (105683104): protein phosphatase PP2A 55 kDa regulatory subunit isoform X1 [K04354]
- 105689917: uncharacterized protein LOC105689917 isoform X1 [K11583]
- 105691454: serine/threonine-protein phosphatase 2A regulatory subunit B'' subunit gamma-like [K11583]
- 105685418: serine/threonine-protein phosphatase 2A 56 kDa regulatory subunit gamma isoform-like isoform X2 [K11584]
- wdb (105686501): serine/threonine-protein phosphatase 2A 56 kDa regulatory subunit epsilon isoform [K11584]
- HBS1 (105686669): protein HBS1 [K14416]
- pelo (105683474): protein pelota [K06965]

Name of this pathway: mRNA surveillance pathway - Athalia rosae (coleseed sawfly)
KEGG pathway aroa03015
Class: Genetic Information Processing > Translation
